Ectoine biosynthesis in Antarcticimicrobium luteum

Class: Amine and polyamine biosynthesis. Proteins placed by automatic annotation (unreviewed entries).

Sub-pathway: L-ectoine from L-aspartate 4-semialdehyde
Step 1 of 3: diaminobutyrate--2-oxoglutarate transaminase (EC 2.6.1.76). Genes: ectB (E1832_21975, A0A4R5UQT5)
  L-2,4-diaminobutanoate + 2-oxoglutarate = L-aspartate 4-semialdehyde + L-glutamate [RHEA:11160]
Step 2 of 3: diaminobutyrate acetyltransferase (EC 2.3.1.178). Genes: ectA (E1832_21970, A0A4R5UQV0)
  L-2,4-diaminobutanoate + acetyl-CoA = (2S)-4-acetamido-2-aminobutanoate + CoA + H(+) [RHEA:16901]
Step 3 of 3: ectoine synthase (EC 4.2.1.108). Genes: ectC (E1832_21980, A0A4R5UQM1)
  (2S)-4-acetamido-2-aminobutanoate = L-ectoine + H2O [RHEA:17281]
